AGORA2 Vibrio rotiferianus DAT722: Alanine and aspartate metabolism
Organism: Vibrio rotiferianus DAT722
10 reactions and 11 genes.

reaction | equation | compartment | EC | gene rule | PMID
AGTi: Alanine glyoxylate aminotransferase (irreversible) | L-alanine + glyoxylate → Glycine + Pyruvate | cytosol | 2.6.1.44 | Vibrio_rotiferianus_DAT722__.RAST.CDS.1962 and Vibrio_rotiferianus_DAT722__.RAST.CDS.1962 | -
ALAD_R: Alanine dehydrogenase (EC 1.4.1.1) | L-alanine + Water + Nicotinamide adenine dinucleotide ⇌ proton + Nicotinamide adenine dinucleotide - reduced + Ammonium + Pyruvate | cytosol | 1.4.1.1 | Vibrio_rotiferianus_DAT722__.RAST.CDS.2597 | -
ALAR: Alanine Racemase | L-alanine ⇌ D-alanine | cytosol | 5.1.1.1 | Vibrio_rotiferianus_DAT722__.RAST.CDS.4982 | -
ALAALA: D-alanine--D-alanine ligase (EC 6.3.2.4) | 2 D-alanine + ATP → ADP + D-Alanyl-D-alanine + proton + hydrogenphosphate | cytosol | 6.3.2.4 | - | -
DAAD: D-Amino acid dehydrogenase | D-alanine + Flavin adenine dinucleotide oxidized + Water → Flavin adenine dinucleotide reduced + Ammonium + Pyruvate | cytosol | 1.4.99.1 | Vibrio_rotiferianus_DAT722__.RAST.CDS.4073 | -
ARGSS: Argininosuccinate Synthase | L-aspartate + ATP + L-citrulline → AMP + N(omega)-(L-Arginino)succinate + proton + Diphosphate | cytosol | 6.3.4.5 | Vibrio_rotiferianus_DAT722__.RAST.CDS.4956 | -
ARGSL: Argininosuccinate Lyase | N(omega)-(L-Arginino)succinate ⇌ L-arginine + Fumarate | cytosol | 4.3.2.1 | Vibrio_rotiferianus_DAT722__.RAST.CDS.4955 | -
ASNS1: Asparagine Synthase (Glutamine-Hydrolysing) | L-aspartate + ATP + L-glutamine + Water → AMP + L-asparagine + L-glutamate + proton + Diphosphate | cytosol | 6.3.5.4 | Vibrio_rotiferianus_DAT722__.RAST.CDS.3896 | -
ASPTA: Aspartate Transaminase | 2-Oxoglutarate + L-aspartate ⇌ L-glutamate + Oxaloacetate | cytosol | 2.6.1.1 | Vibrio_rotiferianus_DAT722__.RAST.CDS.3327 or Vibrio_rotiferianus_DAT722__.RAST.CDS.303 or Vibrio_rotiferianus_DAT722__.RAST.CDS.1297 | -
ASPT: L-aspartase | L-aspartate → Fumarate + Ammonium | cytosol | 4.3.1.1 | Vibrio_rotiferianus_DAT722__.RAST.CDS.4869 | -

Genes: Vibrio_rotiferianus_DAT722__.RAST.CDS.1962, Vibrio_rotiferianus_DAT722__.RAST.CDS.2597, Vibrio_rotiferianus_DAT722__.RAST.CDS.4982, Vibrio_rotiferianus_DAT722__.RAST.CDS.4955, Vibrio_rotiferianus_DAT722__.RAST.CDS.4956, Vibrio_rotiferianus_DAT722__.RAST.CDS.3896, Vibrio_rotiferianus_DAT722__.RAST.CDS.4869, Vibrio_rotiferianus_DAT722__.RAST.CDS.3327, Vibrio_rotiferianus_DAT722__.RAST.CDS.303, Vibrio_rotiferianus_DAT722__.RAST.CDS.1297, Vibrio_rotiferianus_DAT722__.RAST.CDS.4073